ternatin C3 biosynthesis

Organism: Amaranthus hypochondriacus
Source: AhypochondriacusCyc enzyme list, placed on PMN pathways by enzyme name (computationally predicted pathway/genome database)

Reactions in order:
1. ternatin C5 + 1-O-coumaroyl-β-D-glucose => ternatin C3 + D-glucopyranose (EC 2.3.1.-; RXN-14496)
   enzyme: delphinidin 3-(6\"-malonyl)glucoside-3',5'-diglucoside 6\"'-p-coumaroyltransferase, encoded by AH006934

Genes (1): AH006934

Identifier: PWY-7280
Pathway class: Anthocyanin Biosynthesis
Linked pathways: ternatin C5 -> ternatin C5 biosynthesis
Expected taxonomic range: Magnoliopsida
Expected taxonomic range: Magnoliopsida
References: PMID 12482461, 14568080, 8991946, 9834153, 20054474

Summary (from the reference record of this pathway):
Ternatins are a group of 15 polyacetylated delphinidin glucosides that confer blue color to the petals of butterfly pea (Clitoria ternatea). The general structure of ternatins consists of malonylated delphinidin 3,3',5'-triglucosides having 3',5'-side chains with alternating D-glucose and p-coumaric acid units of varying lengths [PMID 8991946] [PMID 12482461]. Ternatins are categorized into three major groups, the A, B and D series that are characterized by either two D-glucose attached to the 3' and 5' position of the B-ring (A-series), a D-glucose and an acylated (p-coumaric acid) glucose chain (B-series) or two acylated glucose units (D-series) affixed to this position [PMID 9834153]. The variation of flower color depends on the chemical composition of the involved anthocyanins [PMID 20054474]. The blue flower color of butterfly-pea changes to other hues, such as mauve and white because of the lack of ternatins that contain acylated glucose units and an overall decreased content of anthocyanins [PMID 14568080]. The simplest ternatin is ternatin C5 (see ternatin C5 biosynthesis), which is the starting point for the formation of more complex ternatins, such as ternatin C3 (this pathway) and the most complex ternatin A1 and its intermediates. Ternatin C3 is an intermediate towards the formation of ternatin A1 which is formed through a series of acylation and glucosylation steps, however, the actual sequence and corresponding enzymes of this pathway remain to be characterized. The enzyme catalyzing the acylation of ternatin C5 to form ternatin C3 has been purified and cloned from petals of Clitoria ternatea and shown to belong to the class of serine carboxypeptide like acyltransferases utilizing 1-O-(4-coumaroyl)-β-D-glucose as acyl donor.
